UMP biosynthesis via de novo pathway in Desulfuribacillus stibiiarsenatis

Class: Pyrimidine metabolism. Proteins placed by automatic annotation (unreviewed entries).

Sub-pathway: (S)-dihydroorotate from bicarbonate
Step 1 of 3: carbamoyl-phosphate synthase (glutamine-hydrolyzing) (EC 6.3.5.5); glutaminase (EC 3.5.1.2). Genes: carA (BHU72_07820, A0A1E5L3X1), carA (BHU72_00490, A0A1E5L9F6)
  hydrogencarbonate + L-glutamine + 2 ATP + H2O = carbamoyl phosphate + L-glutamate + 2 ADP + phosphate + 2 H(+) [RHEA:18633]
  L-glutamine + H2O = L-glutamate + NH4(+) [RHEA:15889]
Step 1 of 3: carbamoyl-phosphate synthase (glutamine-hydrolyzing) (EC 6.3.5.5); carbamoyl-phosphate synthase (ammonia) (EC 6.3.4.16). Genes: carB (BHU72_07825, A0A1E5L3Z2), carB (BHU72_00495, A0A1E5L9I1)
  hydrogencarbonate + L-glutamine + 2 ATP + H2O = carbamoyl phosphate + L-glutamate + 2 ADP + phosphate + 2 H(+) [RHEA:18633]
  hydrogencarbonate + NH4(+) + 2 ATP = carbamoyl phosphate + 2 ADP + phosphate + 2 H(+) [RHEA:18029]
Step 2 of 3: aspartate carbamoyltransferase (EC 2.1.3.2). Genes: pyrB (BHU72_08170, A0A1E5L3S6)
  carbamoyl phosphate + L-aspartate = N-carbamoyl-L-aspartate + phosphate + H(+) [RHEA:20013]
Step 3 of 3: dihydroorotase (EC 3.5.2.3). Genes: pyrC (BHU72_07815, A0A1E5L3M7)
  (S)-dihydroorotate + H2O = N-carbamoyl-L-aspartate + H(+) [RHEA:24296]

Sub-pathway: orotate from (S)-dihydroorotate (NAD(+) route)
Step 1 of 1: dihydroorotate dehydrogenase (NAD(+)) (EC 1.3.1.14). Genes: pyrD (BHU72_07835, A0A1E5L3Q6)
  (S)-dihydroorotate + NAD(+) = orotate + NADH + H(+) [RHEA:13513]
  (S)-dihydroorotate + A = orotate + AH2 [RHEA:18073]

Sub-pathway: UMP from orotate
Step 1 of 2: orotate phosphoribosyltransferase (EC 2.4.2.10). Genes: pyrE (BHU72_07845, A0A1E5L3P8)
  orotidine 5'-phosphate + diphosphate = orotate + 5-phospho-alpha-D-ribose 1-diphosphate [RHEA:10380]
Step 2 of 2: orotidine-5'-phosphate decarboxylase (EC 4.1.1.23). Genes: pyrF (BHU72_07840, A0A1E5L3S4)
  orotidine 5'-phosphate + H(+) = UMP + CO2 [RHEA:11596]

Not placed at a step:
Other members. Genes: pyrK (BHU72_07830, A0A1E5L3R1)
